Organism: Secundilactobacillus silagincola. Proteins placed by automatic annotation (unreviewed entries).

Other members. Genes: efp (IWT5_00945, A0A1Z5J159)

Pathway: polypeptide chain elongation (protein biosynthesis) in Secundilactobacillus silagincola.
